Organism: Sulfuricurvum kujiense DSM 16994. Proteins placed by automatic annotation (unreviewed entries).

Member: lipid IVA 3-deoxy-D-manno-octulosonic acid transferase (EC 2.4.99.12). Genes: Sulku_0493 (E4TZZ5)
  lipid IVA (E. coli) + CMP-3-deoxy-beta-D-manno-octulosonate = alpha-Kdo-(2->6)-lipid IVA (E. coli) + CMP + H(+) [RHEA:28066]

Pathway: LPS core biosynthesis (bacterial outer membrane biogenesis) in Sulfuricurvum kujiense DSM 16994.
